Organism: Lactobacillus acidophilus NCFM, genome GCF_000011985.1 (Bacilli); 8 of 12 orthologous groups of one pathway present.

- AtpA, FoF1-type ATP synthase, alpha subunit (COG0056; EC 7.1.2.2): LBA_RS03970 (WP_011254246.1, 503 aa)
  ATP + H2O + 4 H(+)(in) = ADP + phosphate + 5 H(+)(out)
- AtpD, FoF1-type ATP synthase, beta subunit (COG0055; EC 7.1.2.2): LBA_RS03980 (WP_011254247.1, 479 aa)
  ATP + H2O + 4 H(+)(in) = ADP + phosphate + 5 H(+)(out)
- AtpG, FoF1-type ATP synthase, gamma subunit (COG0224; EC 7.1.2.2): LBA_RS03975 (WP_003546744.1, 320 aa)
  ATP + H2O + 4 H(+)(in) = ADP + phosphate + 5 H(+)(out)
- AtpH, FoF1-type ATP synthase, delta subunit (COG0712; EC 7.1.2.2): LBA_RS03965 (WP_003546742.1, 182 aa)
  ATP + H2O + 4 H(+)(in) = ADP + phosphate + 5 H(+)(out)
- AtpC, FoF1-type ATP synthase, epsilon subunit (COG0355; EC 7.1.2.2): LBA_RS03985 (WP_003546746.1, 146 aa)
  ATP + H2O + 4 H(+)(in) = ADP + phosphate + 5 H(+)(out)
- AtpB, FoF1-type ATP synthase, membrane subunit a (COG0356; EC 7.1.2.2): LBA_RS03950 (WP_003546739.1, 237 aa)
  ATP + H2O + 4 H(+)(in) = ADP + phosphate + 5 H(+)(out)
- AtpF, FoF1-type ATP synthase, membrane subunit b or b' (COG0711; EC 7.1.2.2): LBA_RS03960 (WP_003546741.1, 169 aa)
  ATP + H2O + 4 H(+)(in) = ADP + phosphate + 5 H(+)(out)
- AtpE, FoF1-type ATP synthase, membrane subunit c/Archaeal/vacuolar-type H+-ATPase, subunit K (COG0636; EC 7.1.2.2): LBA_RS03955 (WP_029779745.1, 74 aa)
  ATP + H2O + 4 H(+)(in) = ADP + phosphate + 5 H(+)(out)
Not found in this genome: AtpI (COG3312), AtpZ (COG5336), Atp1 (COG5756), AtpR (COG5757)

Pathway or system: FoF1-type ATP synthase.
